Target: Gng5
Organism: Rattus norvegicus (translated from human by orthology)
Evidence: text mining, prediction, high-throughput screens or automatic expansion of pathway diagrams; not curated as such by hand
Identifier: F2Z3T8

Text-mined or predicted regulation:
- Transcription factors without a cited paper, each regulates transcription of Gng5: Arid2, F7EYG9 [ReMap, DoRothEA confidence D]; E2f4, Foxa1, Hnf4a, Prdm14 [PAZAR, DoRothEA confidence D]